# Sulfur relay system - Trueperella pyogenes TP6375
KEGG pathway tpy04122
Organism: Trueperella pyogenes TP6375 (Prokaryotes > Bacteria > Actinomycetota > Trueperella)
Projected from a reference pathway through KEGG orthologs, so not all of it need apply to this organism.
Class: Genetic Information Processing > Folding, sorting and degradation

Interactions and regulation (reference wiring, genes placed by orthology):
Key: -> activation, -| inhibition, => induced expression, =| repressed expression, --- binding, -+- dissociation, ..> indirect effect, -/- lost interaction, ... state change.
CQ11_08230 [moaD] --- CQ11_08235 [moeB]
CQ11_08230 [moaD] -> CQ11_08290 [MOCS2B]

Genes:
CQ11_08290: molybdopterin biosynthesis protein MoeE [K03635; EC 2.8.1.12]
CQ11_08295: molybdenum cofactor biosynthesis protein MoeA [K03639; EC 4.1.99.22]
CQ11_08230: thiamine biosynthesis protein ThiS [K03636]
CQ11_08235: molybdopterin biosynthesis protein MoeB [K21029; EC 2.7.7.80]
CQ11_08285: molybdenum cofactor biosynthesis protein MoaC [K03637; EC 4.6.1.17]
